Organism: Desulfacinum hydrothermale DSM 13146. Proteins placed by automatic annotation (unreviewed entries).

Sub-pathway: UDP-alpha-D-glucuronate from UDP-alpha-D-glucose
Step 1 of 1: UDP-glucose 6-dehydrogenase (EC 1.1.1.22). Genes: SAMN02746041_01726 (A0A1W1XHJ1)
  UDP-alpha-D-glucose + 2 NAD(+) + H2O = UDP-alpha-D-glucuronate + 2 NADH + 3 H(+) [RHEA:23596]

Pathway: UDP-alpha-D-glucuronate biosynthesis (nucleotide-sugar biosynthesis) in Desulfacinum hydrothermale DSM 13146.
